One subsystem of EMBL GEMs Cryobacterium flavum CGMCC 1 11215, a genome-scale metabolic model of Cryobacterium flavum CGMCC 1 11215: 3 reactions and 7 genes.
The model file names no subsystems; reactions are grouped by the subsystem or pathway that their identifiers have in BiGG, VMH, KEGG or MetaCyc, so a group may be only a fragment of its pathway.

- ATP + Bicarbonate + Pyruvate → ADP + H+ + Oxaloacetate + Phosphate in the cytosol. Pyruvate carboxylase (EC 6.4.1.1), encoded by WP_092339578.1 or WP_092339746.1 or WP_092340005.1.
- NAD+ + Dihydrolipoamide → H+ + NADH + Lipoamide in the cytosol. Pyruvate dehydrogenase (dihydrolipoamide dehydrogenase) reversible (EC 1.8.1.4), encoded by WP_092339863.1 or WP_092340189.1 or (WP_092340590.1 and WP_092341605.1).
- 2-Oxoglutarate + H+ + Lipoamide ⇌ CO2 + S Succinyldihydrolipoamide in the cytosol. Oxoglutarate dehydrogenase (lipoamide) (EC 1.2.4.2), no gene assigned.

Subsystem: TCA cycle